Pbr016974.1 targets
Pyrus bretschneideri, PlantRegMap

Method: promoter motif matches that lie in conserved elements or pass the FunTFBS conservation filter

Targets with a functional binding site (FunTFBS) (3):
Pbr016602.1, Pbr011660.1, Pbr017214.1

Targets with a motif in a conserved element (13):
Pbr002683.1, Pbr010173.1, Pbr013869.1, Pbr018131.1, Pbr020997.1, Pbr022410.1, Pbr023172.1, Pbr023518.1, Pbr028212.1, Pbr030868.1, Pbr030999.1, Pbr041231.1, Pbr041901.1
